MapMan bin: Protein biosynthesis > ribosome biogenesis > large ribosomal subunit (LSU) > LSU processome > pre-60S ribosomal subunit nuclear assembly > regulatory GTPase (NUG2)
Species: Fragaria vesca
Database: MapMan bin assignment (PLAZA 5.0)
Identifier: 17.1.2.2.1.15
Parent bin: Protein biosynthesis > ribosome biogenesis > large ribosomal subunit (LSU) > LSU processome > pre-60S ribosomal subunit nuclear assembly

Genes assigned to this bin (1):
- FvH4_5g29580
